Succinyl-CoA degradation in Anopheles christyi

Class: Ketone metabolism. Proteins placed by automatic annotation (unreviewed entries).

Other members. Genes: ACHR000297 (A0A182JP63)
